Nucleotide salvage pathway in Lagierella massiliensis CSUR P2012
Subsystem of AGORA2 Lagierella massiliensis CSUR P2012, a genome-scale metabolic model of Lagierella massiliensis CSUR P2012, version 2.01. It holds 3 reactions and 3 genes.
Reactions are grouped by the subsystem they have in other AGORA2 strains.

1. Guanine Phosphoribosyltransferase, EC 2.4.2.22, 2.4.2.7, 2.4.2.8
   Guanine + 5-Phospho-alpha-D-ribose 1-diphosphate -> GMP + Diphosphate  (cytoplasm)
   Genes: BN2746_RS08335 or BN2746_RS03385

2. Hypoxanthine Phosphoribosyltransferase (Hypoxanthine), EC 2.4.2.8
   Hypoxanthine + 5-Phospho-alpha-D-ribose 1-diphosphate -> IMP + Diphosphate  (cytoplasm)
   Genes: BN2746_RS03385 or BN2746_RS08335

3. uracil phosphoribosyltransferase, EC 2.4.2.9
   5-Phospho-alpha-D-ribose 1-diphosphate + uracil -> Diphosphate + UMP  (cytoplasm)
   Genes: BN2746_RS02430